Alpha-ribazole biosynthesis in Paracidovorax anthurii

Class: Nucleoside biosynthesis. Proteins placed by automatic annotation (unreviewed entries).

Sub-pathway: alpha-ribazole from 5,6-dimethylbenzimidazole
Step 1 of 2: nicotinate-nucleotide--dimethylbenzimidazole phosphoribosyltransferase (EC 2.4.2.21). Genes: cobT (AX018_10083, A0A328ZI59)
  5,6-dimethylbenzimidazole + nicotinate beta-D-ribonucleotide = alpha-ribazole 5'-phosphate + nicotinate + H(+) [RHEA:11196]
